Organism: Pseudolactococcus plantarum. Proteins placed by automatic annotation (unreviewed entries).

Member: N-acetylmuramic acid 6-phosphate etherase (EC 4.2.1.126). Genes: murQ (RU87_GL001539, A0A2A5RZL0)
  N-acetyl-D-muramate 6-phosphate + H2O = N-acetyl-D-glucosamine 6-phosphate + (R)-lactate [RHEA:26410]

Pathway: N-acetylmuramate degradation (amino-sugar metabolism) in Pseudolactococcus plantarum.
